A KEGG organism pathway
Organism: Aerosticca soli (Prokaryotes > Bacteria > other Gammaproteobacteria > Aerosticca)
Genes are placed on KEGG's reference pathway by orthology. The organism may not use every step.
Only part of this genome's gene assignments is listed here.

Reactions:
- di-trans,poly-cis-Undecaprenyl diphosphate => di-trans,poly-cis-Undecaprenyl phosphate. di-trans,poly-cis-Undecaprenyl diphosphate + H2O <=> di-trans,poly-cis-Undecaprenyl phosphate + Orthophosphate (R05627, EC 3.6.1.27). Catalysed by undecaprenyl-diphosphatase: ALSL_0038; undecaprenyl-diphosphatase: ALSL_0991.

Name of this pathway: Teichoic acid biosynthesis - Aerosticca soli
KEGG pathway rbd00552
Class: Metabolism > Glycan biosynthesis and metabolism

Teichoic acids (TAs) are a class of cell surface glycopolymers found in the cell wall of Gram-positive bacteria. They are anionic polymers consisting of glycerol phosphate (GroP) or ribitol phosphate (RboP) repeat units linked by phosphodiester bonds. There are two types of teichoic acids: wall teichoic acid (WTA), which is attached to peptidoglycan by a disaccharide linkage unit, and lipoteichoic acid (LTA), which is attached to the plasma membrane by the Glc-DAG anchor. The repat units of both WTA and LTA may further be modified by glycosyl residues and/or D-alanine esters, generating structural variations.
